Organism: Trematosphaeria pertusa. Proteins placed by automatic annotation (unreviewed entries).

Sub-pathway: (S)-lactate from pyruvate
Step 1 of 1: L-lactate dehydrogenase (EC 1.1.1.27). Genes: BU26DRAFT_559865 (A0A6A6IY14)
  (S)-lactate + NAD(+) = pyruvate + NADH + H(+) [RHEA:23444]

Pathway: pyruvate fermentation to lactate (fermentation) in Trematosphaeria pertusa.
